Organism: Luteitalea pratensis. Proteins placed by automatic annotation (unreviewed entries).

Sub-pathway: S-methyl-5-thio-alpha-D-ribose 1-phosphate from S-methyl-5'-thioadenosine (phosphorylase route)
Step 1 of 1: S-methyl-5'-thioadenosine phosphorylase (EC 2.4.2.28). Genes: mtnP (LuPra_04464, A0A143PR83)
  S-methyl-5'-thioadenosine + phosphate = 5-(methylsulfanyl)-alpha-D-ribose 1-phosphate + adenine [RHEA:11852]

Sub-pathway: L-methionine from S-methyl-5-thio-alpha-D-ribose 1-phosphate
Step 1 of 6: S-methyl-5-thioribose-1-phosphate isomerase (EC 5.3.1.23). Genes: mtnA (LuPra_04753, A0A143PTL1)
  5-(methylsulfanyl)-alpha-D-ribose 1-phosphate = 5-(methylsulfanyl)-D-ribulose 1-phosphate [RHEA:19989]
Step 2 of 6: methylthioribulose 1-phosphate dehydratase (EC 4.2.1.109). Genes: mtnB_1 (LuPra_00085, A0A143PEI4)
  5-(methylsulfanyl)-D-ribulose 1-phosphate = 5-methylsulfanyl-2,3-dioxopentyl phosphate + H2O [RHEA:15549]
Step 3 of 6: acireductone synthase (EC 3.1.3.77). Genes: mtnC (LuPra_00083, A0A143PGN0)
  5-methylsulfanyl-2,3-dioxopentyl phosphate + H2O = 1,2-dihydroxy-5-(methylsulfanyl)pent-1-en-3-one + phosphate [RHEA:21700]
Step 5 of 6: acireductone dioxygenase (Ni(2+)-requiring) (EC 1.13.11.53); acireductone dioxygenase (Fe(2+)-requiring) (EC 1.13.11.54). Genes: mtnD (LuPra_00084, A0A143PF43)
  1,2-dihydroxy-5-(methylsulfanyl)pent-1-en-3-one + O2 = 3-(methylsulfanyl)propanoate + CO + formate + 2 H(+) [RHEA:14161]
  1,2-dihydroxy-5-(methylsulfanyl)pent-1-en-3-one + O2 = 4-methylsulfanyl-2-oxobutanoate + formate + 2 H(+) [RHEA:24504]

Pathway: L-methionine biosynthesis via salvage pathway (amino-acid biosynthesis) in Luteitalea pratensis.
